Organism: Batrachochytrium dendrobatidis JAM81. Proteins placed by automatic annotation (unreviewed entries).

Sub-pathway: glutathione from L-cysteine and L-glutamate
Step 1 of 2: glutamate--cysteine ligase (EC 6.3.2.2). Genes: BATDEDRAFT_35498 (F4P754)
  L-cysteine + L-glutamate + ATP = gamma-L-glutamyl-L-cysteine + ADP + phosphate + H(+) [RHEA:13285]
Step 2 of 2: glutathione synthase (EC 6.3.2.3). Genes: BATDEDRAFT_16071 (F4NZA9), BATDEDRAFT_11413 (F4P3K7)
  gamma-L-glutamyl-L-cysteine + glycine + ATP = glutathione + ADP + phosphate + H(+) [RHEA:13557]

Pathway: glutathione biosynthesis (sulfur metabolism) in Batrachochytrium dendrobatidis JAM81.
